Dimethylallyl diphosphate biosynthesis in Flavobacterium supellecticarium

Class: Isoprenoid biosynthesis. Proteins placed by automatic annotation (unreviewed entries).

Other members. Genes: E6C50_10255 (A0A4S3ZXH4)
